Methionine biosynthesis in Mageeibacillus indolicus UPII9-5

Genome GCF_000025225.2 (Clostridia); 1 of 10 orthologous groups present.

- MetK, S-adenosylmethionine synthetase (COG0192; EC 2.5.1.6): HMPREF0868_RS04690 (WP_012993555.1, 401 aa)
  L-methionine + ATP + H2O = S-adenosyl-L-methionine + phosphate + diphosphate
Not found in this genome: ThrA (COG0460), MetA (COG1897), MetC (COG0626), MET2 (COG2021), MET17 (COG2873), MetE (COG0620), MetH1 (COG0646), MetH2 (COG1410), MetK2 (COG1812)
